One subsystem of EMBL GEMs Onion yellows phytoplasma OY M onion yellows, a genome-scale metabolic model of Onion yellows phytoplasma OY M onion yellows: 4 reactions and 2 genes.
The model file names no subsystems; reactions are grouped by the subsystem or pathway that their identifiers have in BiGG, VMH, KEGG or MetaCyc, so a group may be only a fragment of its pathway.

1. CTP synthase (glutamine), EC 6.3.4.2
   ATP + L-Glutamine + H2O + UTP → ADP + CTP + L-Glutamate + 2 H+ + Phosphate  (cytosol)
   Genes: WP_011160960.1

2. IMP dehydrogenase, EC 1.1.1.205
   H2O + IMP + NAD+ → H+ + NADH + Xanthosine 5'-phosphate  (cytosol)

3. GMP synthase, EC 6.3.5.2
   ATP + Ammonium + Xanthosine 5'-phosphate → AMP + GMP + 2 H+ + Diphosphate  (cytosol)

4. Guanylate kinase  GMPdATP, EC 2.7.4.8
   DATP + GMP ⇌ DADP + GDP  (cytosol)
   Genes: WP_011161079.1

Subsystem: Purine and Pyrimidine Biosynthesis